Taurine and hypotaurine metabolism - Burkholderia vietnamiensis G4
KEGG pathway bvi00430
Organism: Burkholderia vietnamiensis G4 (Prokaryotes > Bacteria > Betaproteobacteria > Burkholderia)
Projected from a reference pathway through KEGG orthologs, so not all of it need apply to this organism.
Class: Metabolism > Metabolism of other amino acids

## Phosphate acetyltransferase-acetate kinase pathway, acetyl-CoA => acetate (module M00579, complete in this genome)
1. Acetyl-CoA <=> Acetyl phosphate. Acetyl-CoA + Orthophosphate <=> CoA + Acetyl phosphate (R00230, EC 2.3.1.8). Catalysed by phosphate acetyltransferase: Bcep1808_6175, Bcep1808_5358.
2. Acetyl phosphate <=> Acetate. ATP + Acetate <=> ADP + Acetyl phosphate (R00315, EC 2.7.2.1). Catalysed by acetate kinase: Bcep1808_6176, Bcep1808_5357, Bcep1808_6166, Bcep1808_6333.

## Further reactions
L-Glutamate => 2-Oxoglutarate. L-Glutamate + NAD+ + H2O <=> 2-Oxoglutarate + Ammonia + NADH + H+ (R00243, EC 1.4.1.2). Catalysed by glutamate dehydrogenase: Bcep1808_5206.
Taurine => 5-L-Glutamyl-taurine. (5-L-Glutamyl)-peptide + Taurine <=> Peptide + 5-L-Glutamyl-taurine (R01687, EC 2.3.2.2). Catalysed by gamma-glutamyltranspeptidase / glutathione hydrolase: Bcep1808_2785, Bcep1808_2978, Bcep1808_5154, Bcep1808_4747, Bcep1808_5277.
L-Alanine <=> Pyruvate. L-Alanine + NAD+ + H2O <=> Pyruvate + Ammonia + NADH + H+ (R00396, EC 1.4.1.1). Catalysed by alanine dehydrogenase: Bcep1808_4791.

## Modules complete in this genome
Phosphate acetyltransferase-acetate kinase pathway, acetyl-CoA => acetate (M00579)
